Pathway: Nucleotide excision repair - Christiangramia flava
KEGG pathway gfl03420
Organism: Christiangramia flava (Prokaryotes > Bacteria > Bacteroidota > Christiangramia)
Derived from the reference map by orthology, which does not show that the pathway is active here.
Class: Genetic Information Processing > Replication and repair

[Genes]
  GRFL_1241: Transcription-repair coupling factor [K03723; EC 5.6.2.4]
  GRFL_0027: Excinuclease ABC subunit A [K03701]
  GRFL_0129: Excinuclease ABC subunit A [K03701]
  GRFL_3516: Excinuclease ABC subunit A [K03701]
  GRFL_2517: Excinuclease ABC subunit B [K03702]
  GRFL_1256: Excinuclease ABC subunit C [K03703]
  GRFL_2493: ATP-dependent DNA helicase UvrD/PcrA [K03657; EC 5.6.2.4]
  GRFL_1912: DNA polymerase I [K02335; EC 2.7.7.7]
  GRFL_0430: DNA ligase [K01972; EC 6.5.1.2]
